Histidine metabolism - Occallatibacter riparius
KEGG pathway orp00340
Organism: Occallatibacter riparius (Prokaryotes > Bacteria > Acidobacteriota > Occallatibacter)
The steps and any description are KEGG's general ones. This genome's genes are matched to them by orthology.
Only part of this genome's gene assignments is listed here.
Class: Metabolism > Amino acid metabolism

## Histidine degradation, histidine => N-formiminoglutamate => glutamate (module M00045, complete in this genome)
Step 1: L-Histidine => Urocanate. L-Histidine <=> Urocanate + Ammonia (R01168, EC 4.3.1.3). Catalysed by histidine ammonia-lyase: hutH (MOP44_20215).
Step 2: Urocanate => 4-Imidazolone-5-propanoate. 4-Imidazolone-5-propanoate <=> Urocanate + H2O (R02914, EC 4.2.1.49). Catalysed by urocanate hydratase: hutU (MOP44_16600).
Step 3: 4-Imidazolone-5-propanoate => N-Formimino-L-glutamate. 4-Imidazolone-5-propanoate + H2O <=> N-Formimino-L-glutamate (R02288, EC 3.5.2.7). Catalysed by imidazolonepropionase: hutI (MOP44_16605).
Step 4: N-Formimino-L-glutamate => N-Formyl-L-glutamate. Reaction R02286.
Step 5: N-Formyl-L-glutamate => L-Glutamate. Reaction R00525.
- Alternative to steps 4-5: N-Formimino-L-glutamate <=> L-Glutamate. 5-Formiminotetrahydrofolate + L-Glutamate <=> Tetrahydrofolate + N-Formimino-L-glutamate (R02287, EC 2.1.2.5). Catalysed by glutamate formiminotransferase / 5-formyltetrahydrofolate cyclo-ligase: ftcD (MOP44_19640).

## Histidine biosynthesis, PRPP => histidine (module M00026, partly present)
Step 1: 5-Phospho-alpha-D-ribose 1-diphosphate <=> 1-(5-Phospho-D-ribosyl)-ATP. 1-(5-Phospho-D-ribosyl)-ATP + Diphosphate <=> ATP + 5-Phospho-alpha-D-ribose 1-diphosphate (R01071, EC 2.4.2.17). Catalysed by ATP phosphoribosyltransferase: hisG (MOP44_03920).
Step 2: 1-(5-Phospho-D-ribosyl)-ATP => Phosphoribosyl-AMP. Reaction R04035.
Step 3: Phosphoribosyl-AMP => 5-(5-Phospho-D-ribosylaminoformimino)-1-(5-phosphoribosyl)-imidazole-4-carboxamide. Phosphoribosyl-AMP + H2O <=> 5-(5-Phospho-D-ribosylaminoformimino)-1-(5-phosphoribosyl)-imidazole-4-carboxamide (R04037, EC 3.5.4.19). Catalysed by phosphoribosyl-AMP cyclohydrolase: hisI (MOP44_03925).
Step 4: 5-(5-Phospho-D-ribosylaminoformimino)-1-(5-phosphoribosyl)-imidazole-4-carboxamide => N-(5'-Phospho-D-1'-ribulosylformimino)-5-amino-1-(5''-phospho-D-ribosyl)-4-imidazolecarboxamide. Reaction R04640.
Step 5: N-(5'-Phospho-D-1'-ribulosylformimino)-5-amino-1-(5''-phospho-D-ribosyl)-4-imidazolecarboxamide => D-erythro-1-(Imidazol-4-yl)glycerol 3-phosphate. N-(5'-Phospho-D-1'-ribulosylformimino)-5-amino-1-(5''-phospho-D-ribosyl)-4-imidazolecarboxamide + L-Glutamine <=> D-erythro-1-(Imidazol-4-yl)glycerol 3-phosphate + 1-(5'-Phosphoribosyl)-5-amino-4-imidazolecarboxamide + L-Glutamate (R04558, EC 4.3.2.10). Catalysed by imidazole glycerol-phosphate synthase subunit HisF: hisF (MOP44_03895); imidazole glycerol-phosphate synthase subunit HisH: hisH (MOP44_03900).
Step 6: D-erythro-1-(Imidazol-4-yl)glycerol 3-phosphate => 3-(Imidazol-4-yl)-2-oxopropyl phosphate. D-erythro-1-(Imidazol-4-yl)glycerol 3-phosphate <=> 3-(Imidazol-4-yl)-2-oxopropyl phosphate + H2O (R03457, EC 4.2.1.19). Catalysed by imidazoleglycerol-phosphate dehydratase: hisB (MOP44_03905).
Step 7: 3-(Imidazol-4-yl)-2-oxopropyl phosphate <=> L-Histidinol phosphate. Reaction R03243.
Step 8: L-Histidinol phosphate => L-Histidinol. Reaction R03013.
Step 9: L-Histidinol => L-Histidinal. L-Histidinol + NAD+ <=> L-Histidinal + NADH + H+ (R03012, EC 1.1.1.23). Catalysed by histidinol dehydrogenase: hisD (MOP44_03915).
Step 10: L-Histidinal => L-Histidine. L-Histidinal + H2O + NAD+ <=> L-Histidine + NADH + H+ (R01163, EC 1.1.1.23). Catalysed by histidinol dehydrogenase: hisD.

## Further reactions
- L-Histidine => Hercynine. L-Histidine + 3 S-Adenosyl-L-methionine + H+ <=> Hercynine + 3 S-Adenosyl-L-homocysteine (R01169, EC 2.1.1.44). Catalysed by L-histidine Nalpha-methyltransferase: egtD (MOP44_07125).

## Modules complete in this genome
- Histidine degradation, histidine => N-formiminoglutamate => glutamate (M00045)
